Organism: Vaccinium macrocarpon
Source: MapMan bin assignment (PLAZA 5.0)

Gamma-glutamyl:cysteine ligase (1):
vmacro11331

Synthetase (1):
vmacro05036

MapMan bin: Redox homeostasis > glutathione-based redox regulation > glutathione biosynthesis
Identifier: 10.3.1
Parent bin: Redox homeostasis > glutathione-based redox regulation
Child terms with annotated genes: Redox homeostasis > glutathione-based redox regulation > glutathione biosynthesis > gamma-glutamyl:cysteine ligase (1); Redox homeostasis > glutathione-based redox regulation > glutathione biosynthesis > glutathione synthetase (GS) (1)
